Dimethylallyl diphosphate biosynthesis in Amycolatopsis cihanbeyliensis

Class: Isoprenoid biosynthesis. Proteins placed by automatic annotation (unreviewed entries).

Sub-pathway: dimethylallyl diphosphate from (2E)-4-hydroxy-3-methylbutenyl diphosphate
Step 1 of 1: 4-hydroxy-3-methylbut-2-enyl diphosphate reductase (EC 1.17.7.4). Genes: ispH (FB471_0545, A0A542DCU9), ispH (FB471_2337, A0A542DHU7)
  isopentenyl diphosphate + 2 oxidized [2Fe-2S]-[ferredoxin] + H2O = (2E)-4-hydroxy-3-methylbut-2-enyl diphosphate + 2 reduced [2Fe-2S]-[ferredoxin] + 2 H(+) [RHEA:24488]
  dimethylallyl diphosphate + 2 oxidized [2Fe-2S]-[ferredoxin] + H2O = (2E)-4-hydroxy-3-methylbut-2-enyl diphosphate + 2 reduced [2Fe-2S]-[ferredoxin] + 2 H(+) [RHEA:24825]
Step 1 of 1: 4-hydroxy-3-methylbut-2-enyl diphosphate reductase (EC 1.17.7.4). Genes: ispH (FB471_5761, A0A542DSF8)
  dimethylallyl diphosphate + 2 oxidized [2Fe-2S]-[ferredoxin] + H2O = (2E)-4-hydroxy-3-methylbut-2-enyl diphosphate + 2 reduced [2Fe-2S]-[ferredoxin] + 2 H(+) [RHEA:24825]
  isopentenyl diphosphate + 2 oxidized [2Fe-2S]-[ferredoxin] + H2O = (2E)-4-hydroxy-3-methylbut-2-enyl diphosphate + 2 reduced [2Fe-2S]-[ferredoxin] + 2 H(+) [RHEA:24488]

Sub-pathway: dimethylallyl diphosphate from isopentenyl diphosphate
Step 1 of 1: isopentenyl-diphosphate Delta-isomerase (EC 5.3.3.2). Genes: idi (FB471_1565, A0A542DFL0)
  isopentenyl diphosphate = dimethylallyl diphosphate [RHEA:23284]
